Organism: Striga asiatica. Proteins placed by automatic annotation (unreviewed entries).

Sub-pathway: glutathione from L-cysteine and L-glutamate
Step 2 of 2: glutathione synthase (EC 6.3.2.3). Genes: STAS_04734 (A0A5A7P8P5)
  gamma-L-glutamyl-L-cysteine + glycine + ATP = glutathione + ADP + phosphate + H(+) [RHEA:13557]

Not placed at a step:
Other members. Genes: STAS_09180 (A0A5A7PJY1)

Pathway: glutathione biosynthesis (sulfur metabolism) in Striga asiatica.
